Protein homeostasis > ubiquitin-proteasome system > ubiquitin-fold protein conjugation > UFM conjugation > ubiquitin-fold protein (UFM)
Manihot esculenta, MapMan bin assignment (MapMan store resource 540)

Identifier: 19.2.2.6.1
Parent bin: Protein homeostasis > ubiquitin-proteasome system > ubiquitin-fold protein conjugation > UFM conjugation

Genes assigned to this bin (1):
- LOC110607016 (ubiquitin-fold modifier 1)
